Organism: Mycolicibacterium grossiae. Proteins placed by automatic annotation (unreviewed entries).

Sub-pathway: 7,8-diaminononanoate from 8-amino-7-oxononanoate (SAM route)
Step 1 of 1: adenosylmethionine--8-amino-7-oxononanoate transaminase (EC 2.6.1.62). Genes: bioA (BEL07_22565, A0A1E8Q0R0)
  (8S)-8-amino-7-oxononanoate + S-adenosyl-L-methionine = S-adenosyl-4-methylsulfanyl-2-oxobutanoate + (7R,8S)-7,8-diammoniononanoate [RHEA:16861]

Sub-pathway: biotin from 7,8-diaminononanoate
Step 1 of 2: dethiobiotin synthase (EC 6.3.3.3). Genes: bioD (BEL07_22555, A0A1E8PYW0)
  (7R,8S)-7,8-diammoniononanoate + CO2 + ATP = (4R,5S)-dethiobiotin + ADP + phosphate + 3 H(+) [RHEA:15805]
Step 2 of 2: biotin synthase (EC 2.8.1.6). Genes: bioB (BEL07_22540, A0A1E8Q096)
  (4R,5S)-dethiobiotin + (sulfur carrier)-SH + 2 reduced [2Fe-2S]-[ferredoxin] + 2 S-adenosyl-L-methionine = (sulfur carrier)-H + biotin + 2 5'-deoxyadenosine + 2 L-methionine + 2 oxidized [2Fe-2S]-[ferredoxin] [RHEA:22060]

Pathway: biotin biosynthesis (cofactor biosynthesis) in Mycolicibacterium grossiae.
